Folate biosynthesis - Xylophilus sp. GOD-11R
KEGG pathway xyg00790
Organism: Xylophilus sp. GOD-11R (Prokaryotes > Bacteria > Betaproteobacteria > Xylophilus)
Genes are placed on KEGG's reference pathway by orthology. The organism may not use every step.
Class: Metabolism > Metabolism of cofactors and vitamins

Tetrahydrofolate biosynthesis, GTP => THF (module M00126, complete in this genome):
Step 1: GTP => Formamidopyrimidine nucleoside triphosphate. GTP + H2O <=> Formamidopyrimidine nucleoside triphosphate (R00428, EC 3.5.4.16). Catalysed by GTP cyclohydrolase IA: folE (R9X41_17570).
Step 2: Formamidopyrimidine nucleoside triphosphate => 2,5-Diaminopyrimidine nucleoside triphosphate. Formamidopyrimidine nucleoside triphosphate + H2O <=> 2,5-Diaminopyrimidine nucleoside triphosphate + Formate (R05046, EC 3.5.4.16). Catalysed by GTP cyclohydrolase IA: folE.
Step 3: 2,5-Diaminopyrimidine nucleoside triphosphate <=> 2,5-Diamino-6-(5'-triphosphoryl-3',4'-trihydroxy-2'-oxopentyl)-amino-4-oxopyrimidine (R05048, EC 3.5.4.16). Catalysed by GTP cyclohydrolase IA: folE.
Step 4: 2,5-Diamino-6-(5'-triphosphoryl-3',4'-trihydroxy-2'-oxopentyl)-amino-4-oxopyrimidine => 7,8-Dihydroneopterin 3'-triphosphate. 7,8-Dihydroneopterin 3'-triphosphate + H2O <=> 2,5-Diamino-6-(5'-triphosphoryl-3',4'-trihydroxy-2'-oxopentyl)-amino-4-oxopyrimidine (R04639, EC 3.5.4.16). Catalysed by GTP cyclohydrolase IA: folE.
Step 5: 7,8-Dihydroneopterin 3'-triphosphate => Dihydroneopterin phosphate. 7,8-Dihydroneopterin 3'-triphosphate + H2O <=> Dihydroneopterin phosphate + Diphosphate (R04638, EC 3.6.1.67). Catalysed by dihydroneopterin triphosphate diphosphatase: nudB (R9X41_17580).
Step 6: Dihydroneopterin phosphate => 7,8-Dihydroneopterin. Reaction R04621. No gene is listed for this step.
  Alternative to steps 5-6: 7,8-Dihydroneopterin 3'-triphosphate => 7,8-Dihydroneopterin. 7,8-Dihydroneopterin 3'-triphosphate + 3 H2O <=> 7,8-Dihydroneopterin + 3 Orthophosphate (R04620, EC 3.1.3.1). Catalysed by alkaline phosphatase D: R9X41_05420, R9X41_06185.
Step 7: 7,8-Dihydroneopterin => 6-(Hydroxymethyl)-7,8-dihydropterin. 7,8-Dihydroneopterin <=> Glycolaldehyde + 6-(Hydroxymethyl)-7,8-dihydropterin (R03504, EC 4.1.2.25). Catalysed by 7,8-dihydroneopterin aldolase/epimerase/oxygenase: R9X41_20390.
Step 8: 6-(Hydroxymethyl)-7,8-dihydropterin => 6-Hydroxymethyl-7,8-dihydropterin diphosphate. ATP + 6-(Hydroxymethyl)-7,8-dihydropterin <=> AMP + 6-Hydroxymethyl-7,8-dihydropterin diphosphate (R03503, EC 2.7.6.3). Catalysed by 2-amino-4-hydroxy-6-hydroxymethyldihydropteridine diphosphokinase: folK (R9X41_14360).
Step 9: From the product of step 7: 6-(Hydroxymethyl)-7,8-dihydropterin => Dihydropteroate. 6-(Hydroxymethyl)-7,8-dihydropterin + 4-Aminobenzoate <=> Dihydropteroate + H2O (R03066, EC 2.5.1.15). Catalysed by dihydropteroate synthase: folP (R9X41_08700).
Step 10: From the product of step 8: 6-Hydroxymethyl-7,8-dihydropterin diphosphate => Dihydropteroate. 6-Hydroxymethyl-7,8-dihydropterin diphosphate + 4-Aminobenzoate <=> Diphosphate + Dihydropteroate (R03067, EC 2.5.1.15). Catalysed by dihydropteroate synthase: folP.
Step 11: Dihydropteroate => Dihydrofolate. ATP + Dihydropteroate + L-Glutamate <=> ADP + Orthophosphate + Dihydrofolate (R02237, EC 6.3.2.12, 6.3.2.17). Catalysed by dihydrofolate synthase / folylpolyglutamate synthase: folC (R9X41_17800).
Step 12: Dihydrofolate <=> Tetrahydrofolate. Tetrahydrofolate + NAD+ <=> Dihydrofolate + NADH + H+ (R00936, EC 1.5.1.3). Catalysed by dihydrofolate reductase: R9X41_04705. Alternatively: Tetrahydrofolate + NADP+ <=> Dihydrofolate + NADPH + H+ (R00939, EC 1.5.1.3). Catalysed by dihydrofolate reductase: R9X41_04705.

PreQ1 biosynthesis, GTP => 7-Aminomethyl-7-deazaguanine (module M00988, complete in this genome):
Step 1: GTP => Formamidopyrimidine nucleoside triphosphate. Reaction R00428 (folE), as in step 1 of module M00126.
Step 2: Formamidopyrimidine nucleoside triphosphate => 2,5-Diaminopyrimidine nucleoside triphosphate. Reaction R05046 (folE), as in step 2 of module M00126.
Step 3: 2,5-Diaminopyrimidine nucleoside triphosphate => 2,5-Diamino-6-(5'-triphosphoryl-3',4'-trihydroxy-2'-oxopentyl)-amino-4-oxopyrimidine. Reaction R05048 (folE), as in step 3 of module M00126.
Step 4: 2,5-Diamino-6-(5'-triphosphoryl-3',4'-trihydroxy-2'-oxopentyl)-amino-4-oxopyrimidine => 7,8-Dihydroneopterin 3'-triphosphate. Reaction R04639 (folE), as in step 4 of module M00126.
Step 5: 7,8-Dihydroneopterin 3'-triphosphate => 6-Carboxy-5,6,7,8-tetrahydropterin. 7,8-Dihydroneopterin 3'-triphosphate + H2O <=> 6-Carboxy-5,6,7,8-tetrahydropterin + Acetaldehyde + Triphosphate (R09959, EC 4.1.2.50). Catalysed by 6-pyruvoyltetrahydropterin/6-carboxytetrahydropterin synthase: R9X41_04195.
Step 6: 6-Carboxy-5,6,7,8-tetrahydropterin => 7-Carboxy-7-carbaguanine. 6-Carboxy-5,6,7,8-tetrahydropterin <=> 7-Carboxy-7-carbaguanine + Ammonia (R10002, EC 4.3.99.3). Catalysed by 7-carboxy-7-deazaguanine synthase: queE (R9X41_04190).
Step 7: 7-Carboxy-7-carbaguanine => 7-Cyano-7-carbaguanine. 2 ATP + Ammonia + 7-Carboxy-7-carbaguanine <=> 2 AMP + 2 Diphosphate + 7-Cyano-7-carbaguanine (R09978, EC 6.3.4.20). Catalysed by 7-cyano-7-deazaguanine synthase: queC (R9X41_04235).
Step 8: 7-Cyano-7-carbaguanine => 7-Aminomethyl-7-carbaguanine. 7-Aminomethyl-7-carbaguanine + 2 NADP+ <=> 7-Cyano-7-carbaguanine + 2 NADPH + 2 H+ (R07605, EC 1.7.1.13). Catalysed by 7-cyano-7-deazaguanine reductase: queF (R9X41_18000).

Molybdenum cofactor biosynthesis, GTP => molybdenum cofactor (module M00880, complete in this genome):
Step 1: GTP => (8S)-3',8-Cyclo-7,8-dihydroguanosine 5'-triphosphate. GTP + S-Adenosyl-L-methionine + Reduced acceptor <=> (8S)-3',8-Cyclo-7,8-dihydroguanosine 5'-triphosphate + 5'-Deoxyadenosine + L-Methionine + Acceptor (R09394, EC 4.1.99.22). Catalysed by GTP 3',8-cyclase: moaA (R9X41_09040).
Step 2: (8S)-3',8-Cyclo-7,8-dihydroguanosine 5'-triphosphate => Precursor Z. (8S)-3',8-Cyclo-7,8-dihydroguanosine 5'-triphosphate + H2O <=> Precursor Z + Diphosphate (R11372, EC 4.6.1.17). Catalysed by cyclic pyranopterin monophosphate synthase: moaC (R9X41_22475).
Step 3: Precursor Z => Molybdopterin. Precursor Z + 2 Thiocarboxy-[sulfur-carrier protein] <=> Molybdopterin + 2 Sulfur-carrier protein (R09395, EC 2.8.1.12). Catalysed by molybdopterin synthase catalytic subunit: R9X41_13120.
Step 4: Molybdopterin => Adenylated molybdopterin. ATP + Molybdopterin <=> Diphosphate + Adenylated molybdopterin (R09726, EC 2.7.7.75). Catalysed by molybdopterin adenylyltransferase: mog (R9X41_10565).
Step 5: Adenylated molybdopterin => Molybdoenzyme molybdenum cofactor. Adenylated molybdopterin + Molybdate <=> Molybdoenzyme molybdenum cofactor + AMP + H2O (R09735, EC 2.10.1.1). Catalysed by molybdopterin molybdotransferase: R9X41_13130.

Further reactions:
  GTP => 2,5-Diamino-6-(5-phospho-D-ribosylamino)pyrimidin-4(3H)-one. GTP + 4 H2O <=> Formate + 2,5-Diamino-6-(5-phospho-D-ribosylamino)pyrimidin-4(3H)-one + 2 Orthophosphate (R00425, EC 3.5.4.25). Catalysed by 3,4-dihydroxy 2-butanone 4-phosphate synthase / GTP cyclohydrolase II: ribBA (R9X41_11950).
  7,8-Dihydroneopterin 3'-triphosphate => 6-Pyruvoyltetrahydropterin. 7,8-Dihydroneopterin 3'-triphosphate <=> 6-Pyruvoyltetrahydropterin + Triphosphate (R04286, EC 4.2.3.12). Catalysed by 6-pyruvoyltetrahydropterin/6-carboxytetrahydropterin synthase: R9X41_04195.
  7,8-Dihydroneopterin => 7,8-Dihydroxanthopterin. 7,8-Dihydroneopterin + Oxygen <=> 7,8-Dihydroxanthopterin + Formate + Glycolaldehyde (R11037, EC 1.13.11.81). Catalysed by 7,8-dihydroneopterin aldolase/epimerase/oxygenase: R9X41_20390.
  7,8-Dihydroneopterin <=> 7,8-Dihydromonapterin (R11073, EC 5.1.99.8). Catalysed by 7,8-dihydroneopterin aldolase/epimerase/oxygenase: R9X41_20390.
  Dihydrofolate <=> Folate. Dihydrofolate + NAD+ <=> Folate + NADH + H+ (R02235, EC 1.5.1.3). Catalysed by dihydrofolate reductase: R9X41_04705.
  Folate => Tetrahydrofolate. Tetrahydrofolate + 2 NAD+ <=> Folate + 2 NADH + 2 H+ (R00937, EC 1.5.1.3). Catalysed by dihydrofolate reductase: R9X41_04705.
  Tetrahydrofolate <=> THF-L-glutamate. ATP + Tetrahydrofolate + L-Glutamate <=> ADP + Orthophosphate + THF-L-glutamate (R00942, EC 6.3.2.17). Catalysed by dihydrofolate synthase / folylpolyglutamate synthase: folC.
  Folate => Tetrahydrofolate. Tetrahydrofolate + 2 NADP+ <=> Folate + 2 NADPH + 2 H+ (R00940, EC 1.5.1.3). Catalysed by dihydrofolate reductase: R9X41_04705.
  Dihydrofolate <=> Folate. Dihydrofolate + NADP+ <=> Folate + NADPH + H+ (R02236, EC 1.5.1.3). Catalysed by dihydrofolate reductase: R9X41_04705.
  4a-Hydroxytetrahydrobiopterin => Dihydrobiopterin. 4a-Hydroxytetrahydrobiopterin <=> Dihydrobiopterin + H2O (R04734, EC 4.2.1.96). Catalysed by 4a-hydroxytetrahydrobiopterin dehydratase: R9X41_16155.
  7,8-Dihydrobiopterin => Tetrahydrobiopterin. Tetrahydrobiopterin + NADP+ <=> 7,8-Dihydrobiopterin + NADPH + H+ (R11765, EC 1.5.1.3). Catalysed by dihydrofolate reductase: R9X41_04705.
  Molybdoenzyme molybdenum cofactor => Guanylyl molybdenum cofactor. Molybdoenzyme molybdenum cofactor + GTP <=> Guanylyl molybdenum cofactor + Diphosphate (R11581, EC 2.7.7.77). Catalysed by molybdenum cofactor guanylyltransferase: mobA (R9X41_09035).
  Molybdoenzyme molybdenum cofactor => Cytidylyl molybdenum cofactor. Molybdoenzyme molybdenum cofactor + CTP <=> Cytidylyl molybdenum cofactor + Diphosphate (R11582, EC 2.7.7.76). Catalysed by molybdenum cofactor cytidylyltransferase: R9X41_07585.
  Chorismate => 4-Amino-4-deoxychorismate. Chorismate + L-Glutamine <=> 4-Amino-4-deoxychorismate + L-Glutamate (R01716, EC 2.6.1.85). Catalysed by para-aminobenzoate synthetase / 4-amino-4-deoxychorismate lyase: pabB (R9X41_22165).
  4-Amino-4-deoxychorismate => 4-Aminobenzoate. 4-Amino-4-deoxychorismate <=> 4-Aminobenzoate + Pyruvate (R05553, EC 4.1.3.38). Catalysed by para-aminobenzoate synthetase / 4-amino-4-deoxychorismate lyase: pabB.
  THF-polyglutamate <=> THF-polyglutamate. ATP + THF-polyglutamate(n) + L-Glutamate <=> ADP + Orthophosphate + THF-polyglutamate(n+1) (R04241, EC 6.3.2.17). Catalysed by dihydrofolate synthase / folylpolyglutamate synthase: folC.

Modules complete in this genome:
  Tetrahydrofolate biosynthesis, GTP => THF (M00126)
  Molybdenum cofactor biosynthesis, GTP => molybdenum cofactor (M00880)
  PreQ1 biosynthesis, GTP => 7-Aminomethyl-7-deazaguanine (M00988)
